Organism: Eragrostis curvula
Source: MapMan bin assignment (PLAZA 5.0)

SNF1-related SnRK1 complex (19):
EJB05_03658, EJB05_06857, EJB05_07039, EJB05_10479, EJB05_16081, EJB05_16113, EJB05_17126, EJB05_17903, EJB05_17913, EJB05_31783, EJB05_36095, EJB05_36691, EJB05_37388, EJB05_37411, EJB05_38178, EJB05_51342, EJB05_51957, EJB05_51978, EJB05_52967

SNF1-related (15):
EJB05_00708, EJB05_04319, EJB05_05651, EJB05_05667, EJB05_06327, EJB05_11154, EJB05_18302, EJB05_21336, EJB05_21357, EJB05_23349, EJB05_35662, EJB05_37954, EJB05_40275, EJB05_55827, EJB05_57361

SNF1-related (24):
EJB05_51613, EJB05_50691, EJB05_30953, EJB05_34028, EJB05_32524, EJB05_06720, EJB05_34947, EJB05_36019, EJB05_24421, EJB05_54086, EJB05_10978, EJB05_41171, EJB05_10933, EJB05_14880, EJB05_02115, EJB05_06851, EJB05_41488, EJB05_15812, EJB05_34946, EJB05_08181, EJB05_32510, EJB05_41504, EJB05_29689, EJB05_10454

Subgroup 4 (38):
EJB05_01620, EJB05_01621, EJB05_02886, EJB05_03914, EJB05_04140, EJB05_05133, EJB05_08166, EJB05_08881, EJB05_11738, EJB05_12268, EJB05_12290, EJB05_12858, EJB05_15001, EJB05_17787, EJB05_18657, EJB05_19075, EJB05_19541, EJB05_23583, EJB05_25390, EJB05_29189, EJB05_29676, EJB05_35919, EJB05_36082, EJB05_36303, EJB05_38396,
EJB05_38745, EJB05_39574, EJB05_42368, EJB05_42381, EJB05_47942, EJB05_47943, EJB05_52165, EJB05_53076, EJB05_53651, EJB05_53932, EJB05_55130, EJB05_55987, EJB05_57473

Subgroup 5 (7):
EJB05_06487, EJB05_10890, EJB05_11220, EJB05_11227, EJB05_23754, EJB05_40978, EJB05_57175

Subgroup 6 (4):
EJB05_43394, EJB05_46568, EJB05_48665, EJB05_56621

PEP carboxylase (6):
EJB05_54144, EJB05_19285, EJB05_38730, EJB05_20718, EJB05_19286, EJB05_54643

Subgroup 8 (1):
EJB05_36100

Subgroup 9 (3):
EJB05_04909 EJB05_15403 EJB05_15430

MapMan bin: Protein modification > phosphorylation > CAMK protein kinase superfamily
Identifier: 18.4.5
Parent bin: Protein modification > phosphorylation
Child terms with annotated genes: Protein modification > phosphorylation > CAMK protein kinase superfamily > SNF1-related SnRK1 kinase complex (19); Protein modification > phosphorylation > CAMK protein kinase superfamily > SNF1-related protein kinase (SnRK2) (15); Protein modification > phosphorylation > CAMK protein kinase superfamily > SNF1-related protein kinase (SnRK3) (24); Protein modification > phosphorylation > CAMK protein kinase superfamily > protein kinase (CDPK) (38); Protein modification > phosphorylation > CAMK protein kinase superfamily > protein kinase (CRK) (7); Protein modification > phosphorylation > CAMK protein kinase superfamily > protein kinase (PEPRK) (4); Protein modification > phosphorylation > CAMK protein kinase superfamily > PEP carboxylase kinase (PPCK) (6); Protein modification > phosphorylation > CAMK protein kinase superfamily > protein kinase (CCaMK) (1); Protein modification > phosphorylation > CAMK protein kinase superfamily > protein kinase (GRIK) (3)
